A KEGG organism pathway
Organism: Chondrocystis sp. NIES-4102 (Prokaryotes > Bacteria > Cyanobacteriota > Chondrocystis)
Genes are placed on KEGG's reference pathway by orthology. The organism may not use every step.

## Reactions
  Formamide => Ammonia. Formamide + H2O <=> Formate + Ammonia (R00524, EC 3.5.1.49). Catalysed by formamidase: NIES4102_03680.
  L-Asparagine => L-Aspartate. L-Asparagine + H2O <=> L-Aspartate + Ammonia (R00485, EC 3.5.1.1). Catalysed by L-asparaginase: NIES4102_14410; L-asparaginase / beta-aspartyl-peptidase: NIES4102_38600.
  3-Cyano-L-alanine => gamma-Glutamyl-beta-cyanoalanine. 3-Cyano-L-alanine + L-Glutamate <=> gamma-Glutamyl-beta-cyanoalanine + H2O (R03970, EC 2.3.2.2). Catalysed by gamma-glutamyltranspeptidase / glutathione hydrolase: NIES4102_19520.
  3-Aminopropiononitrile => gamma-Glutamyl-beta-aminopropiononitrile. 3-Aminopropiononitrile + L-Glutamate <=> gamma-Glutamyl-beta-aminopropiononitrile + H2O (R03971, EC 2.3.2.2). Catalysed by gamma-glutamyltranspeptidase / glutathione hydrolase: NIES4102_19520.
  Dhurrin => (S)-4-Hydroxymandelonitrile. Dhurrin + H2O <=> (S)-4-Hydroxymandelonitrile + beta-D-Glucose (R10035, EC 3.2.1.21). Catalysed by beta-glucosidase: NIES4102_23920.
  Glycine <=> L-Serine. 5,10-Methylenetetrahydrofolate + Glycine + H2O <=> Tetrahydrofolate + L-Serine (R00945, EC 2.1.2.1). Catalysed by glycine hydroxymethyltransferase: NIES4102_37350.
  Prunasin => Mandelonitrile. Prunasin + H2O <=> Mandelonitrile + D-Glucose (R02558, EC 3.2.1.21). Catalysed by beta-glucosidase: NIES4102_23920.
  Amygdalin => Prunasin. Prunasin + D-Glucose <=> Amygdalin + H2O (R02985, EC 3.2.1.21). Catalysed by beta-glucosidase: NIES4102_23920.
  Lotaustralin => (2R)-2-Hydroxy-2-methylbutanenitrile. Lotaustralin + H2O <=> (2R)-2-Hydroxy-2-methylbutanenitrile + beta-D-Glucose (R10039, EC 3.2.1.21). Catalysed by beta-glucosidase: NIES4102_23920.
  Linamarin => Acetone cyanohydrin. Linamarin + H2O <=> Acetone cyanohydrin + beta-D-Glucose (R10040, EC 3.2.1.21). Catalysed by beta-glucosidase: NIES4102_23920.

The pathway described above: Cyanoamino acid metabolism - Chondrocystis sp. NIES-4102
KEGG pathway chon00460
Class: Metabolism > Metabolism of other amino acids
